Organism: Salvia bowleyana
Source: MapMan bin assignment (PLAZA 5.0)

Genes assigned to this bin (18):
SalBow6G4855, SalBow7G1818, SalBow4G2501, SalBow6G0589, SalBow6G7110, SalBow7G1283, SalBow1G5224, SalBow7G3399, SalBow6G1763, SalBow4G0702, SalBow7G3115, SalBow1G5529, SalBow6G7261, SalBow7G3065, SalBow3G3453, SalBow6G6976, SalBow6G1295, SalBow6G3726

MapMan bin: Protein homeostasis > proteolysis > serine-type peptidase activities > S8-class protease (subtilisin) families > protease (SBT1)
Identifier: 19.4.2.1.1
Parent bin: Protein homeostasis > proteolysis > serine-type peptidase activities > S8-class protease (subtilisin) families
